EMBL GEMs Treponema bryantii NK4A124: Pyruvate metabolism
Organism: Treponema bryantii NK4A124
7 reactions and 8 genes.
The model file names no subsystems; reactions are grouped by the subsystem or pathway that their identifiers have in BiGG, VMH, KEGG or MetaCyc, so a group may be only a fragment of its pathway.

- Acetate + ATP ⇌ Acetyl phosphate + ADP in the cytosol. Acetate kinase (EC 2.7.2.15), encoded by WP_022932944.1.
- Acetyl-CoA + Phosphate ⇌ Acetyl phosphate + CoA in the cytosol. Phosphotransacetylase (EC 2.3.1.8), encoded by WP_022931698.1.
- Ethanol + NAD+ ⇌ Acetaldehyde + H+ + NADH in the cytosol. Alcohol dehydrogenase (ethanol) (EC 1.1.1.71), encoded by WP_022933098.1.
- Reduced glutathione + D-Lactaldehyde + NAD+ ⇌ H+ + (R)-S-Lactoylglutathione + NADH in the cytosol. D-Lactaldehyde NAD+ oxidoreductase (glutathione-formylating), no gene assigned.
- D-Lactate + NAD+ ⇌ H+ + NADH + Pyruvate in the cytosol. D-lactate dehydrogenase (EC 1.1.1.28), encoded by WP_022932836.1.
- CoA + Pyruvate → Acetyl-CoA + Formate in the cytosol. Pyruvate formate lyase (EC 2.3.1.54), encoded by WP_022931286.1 or (WP_022931286.1 and WP_022931293.1).
- H+ + Oxaloacetate → CO2 + Pyruvate in the cytosol. Oxaloacetate decarboxylase (EC 4.1.1.3), encoded by WP_022932037.1 or WP_022933422.1.

Genes: WP_022932944.1, WP_022933098.1, WP_022932836.1, WP_022932037.1, WP_022933422.1, WP_022931286.1, WP_022931293.1, WP_022931698.1